One subsystem of AGORA2 Klebsiella sp OBRC7, a genome-scale metabolic model of Klebsiella sp OBRC7, version 2.01: 8 reactions and 13 genes.
Reactions are grouped by the subsystem they have in other AGORA2 strains.

1. acetyl-CoA C-acyltransferase (butanoyl-CoA) (r), EC 2.3.1.16
   Acetyl-CoA + Butanoyl-CoA <-> 3-Oxohexanoyl-CoA + CoA  (cytoplasm)
   Genes: HMPREF1144_RS30295 or HMPREF1144_RS09300 or HMPREF1144_RS01770 or HMPREF1144_RS09015 or HMPREF1144_RS14030 or HMPREF1144_RS24290 or HMPREF1144_RS12990 or HMPREF1144_RS01770 or HMPREF1144_RS30295 or HMPREF1144_RS14030 or HMPREF1144_RS28120 or HMPREF1144_RS24290 or HMPREF1144_RS09300 or HMPREF1144_RS09015

2. acetyl-CoA C-acyltransferase (hexanoyl-CoA) (r), EC 2.3.1.16
   Acetyl-CoA + Hexanoyl-CoA (n-C6:0CoA) <-> 3-Oxooctanoyl-CoA + CoA  (cytoplasm)
   Genes: HMPREF1144_RS01770 or HMPREF1144_RS30295 or HMPREF1144_RS09300 or HMPREF1144_RS09015 or HMPREF1144_RS14030 or HMPREF1144_RS24290

3. acetyl-CoA C-acyltransferase (octanoyl-CoA) (r), EC 2.3.1.16
   Acetyl-CoA + Octanoyl-CoA (n-C8:0CoA) <-> 3-Oxodecanoyl-CoA + CoA  (cytoplasm)
   Genes: HMPREF1144_RS01770 or HMPREF1144_RS30295 or HMPREF1144_RS09300 or HMPREF1144_RS14030 or HMPREF1144_RS09015 or HMPREF1144_RS24290

4. acetyl-CoA C-acyltransferase (decanoyl-CoA) (r), EC 2.3.1.16
   Acetyl-CoA + Decanoyl-CoA (n-C10:0CoA) <-> 3-Oxododecanoyl-CoA + CoA  (cytoplasm)
   Genes: HMPREF1144_RS24290 or HMPREF1144_RS09300 or HMPREF1144_RS30295 or HMPREF1144_RS01770 or HMPREF1144_RS09015 or HMPREF1144_RS14030

5. acetyl-CoA C-acyltransferase (dodecanoyl-CoA) (r), EC 2.3.1.16
   Acetyl-CoA + Dodecanoyl-CoA (n-C12:0CoA) <-> 3-Oxotetradecanoyl-CoA + CoA  (cytoplasm)
   Genes: HMPREF1144_RS24290 or HMPREF1144_RS30295 or HMPREF1144_RS01770 or HMPREF1144_RS09300 or HMPREF1144_RS09015 or HMPREF1144_RS14030

6. acetyl-CoA C-acyltransferase (tetradecanoyl-CoA) (r), EC 2.3.1.16
   Acetyl-CoA + Tetradecanoyl-CoA (n-C14:0CoA) <-> 3-oxopalmitoyl-CoA(4-) + CoA  (cytoplasm)
   Genes: HMPREF1144_RS24290 or HMPREF1144_RS14030 or HMPREF1144_RS09015 or HMPREF1144_RS30295 or HMPREF1144_RS01770 or HMPREF1144_RS09300

7. Acetyl Coenzyme A Acp Transacylase, EC 2.3.1.38
   acyl carrier protein + Acetyl-CoA <-> Acetyl-ACP + CoA  (cytoplasm)
   Genes: (HMPREF1144_RS00510 or HMPREF1144_RS16765) and HMPREF1144_RS16745

8. Malonyl Coenzyme A-Acp Transacylase, EC 2.3.1.85
   acyl carrier protein + Malonyl-CoA <-> CoA + Malonyl-[acyl-carrier protein]  (cytoplasm)
   Genes: HMPREF1144_RS28195 or HMPREF1144_RS16750

Subsystem: Fatty acid oxidation